Organism: Micromonospora taraxaci. Proteins placed by automatic annotation (unreviewed entries).

Member: D-glycero-beta-D-manno-heptose 1-phosphate adenylyltransferase (EC 2.7.7.70). Genes: FHU34_12163 (A0A561VDM5)
  D-glycero-beta-D-manno-heptose 1-phosphate + ATP + H(+) = ADP-D-glycero-beta-D-manno-heptose + diphosphate [RHEA:27465]
Other members. Genes: FHU34_114693 (A0A561W617)

Pathway: LPS core biosynthesis (bacterial outer membrane biogenesis) in Micromonospora taraxaci.
